Organism: Citrus unshiu. Proteins placed by automatic annotation (unreviewed entries).

Member: tetrahydrofolate synthase (EC 6.3.2.17). Genes: CUMW_140510 (A0A2H5PIT3)
  (6S)-5,6,7,8-tetrahydrofolyl-(gamma-L-Glu)(n) + L-glutamate + ATP = (6S)-5,6,7,8-tetrahydrofolyl-(gamma-L-Glu)(n+1) + ADP + phosphate + H(+) [RHEA:10580]

Pathway: tetrahydrofolylpolyglutamate biosynthesis (cofactor biosynthesis) in Citrus unshiu.
